Organism: Lactuca sativa
Source: MapMan bin assignment (PLAZA 5.0)

Genes assigned to this bin (2):
- Lsat_1_v5_gn_3_122660
- Lsat_1_v5_gn_5_73041

MapMan bin: Protein homeostasis > autophagy > nucleation complexes > auxiliary ATG6-stability component TRAF1
Identifier: 19.3.2.3
Parent bin: Protein homeostasis > autophagy > nucleation complexes
